L-valine biosynthesis in Acidiphilium rubrum

Class: Amino-acid biosynthesis. Proteins placed by automatic annotation (unreviewed entries).

Sub-pathway: L-valine from pyruvate
Step 1 of 4: acetolactate synthase (EC 2.2.1.6). Genes: SAMN05421828_101206 (A0A8G2CHM7), SAMN05421828_101207 (A0A8G2CIS8)
  2 pyruvate + H(+) = (2S)-2-acetolactate + CO2 [RHEA:25249]
Step 2 of 4: ketol-acid reductoisomerase (NADP(+)) (EC 1.1.1.86); ketol-acid reductoisomerase [NAD(P)(+)] (EC 1.1.1.383). Genes: ilvC (SAMN05421828_1513, A0A8G2CP29)
  (2R)-2,3-dihydroxy-3-methylbutanoate + NADP(+) = (2S)-2-acetolactate + NADPH + H(+) [RHEA:22068]
  (2R,3R)-2,3-dihydroxy-3-methylpentanoate + NADP(+) = (S)-2-ethyl-2-hydroxy-3-oxobutanoate + NADPH + H(+) [RHEA:13493]
Step 3 of 4: dihydroxy-acid dehydratase (EC 4.2.1.9). Genes: ilvD (SAMN05421828_10730, A0A8G2CJX1)
  (2R)-2,3-dihydroxy-3-methylbutanoate = 3-methyl-2-oxobutanoate + H2O [RHEA:24809]
  (2R,3R)-2,3-dihydroxy-3-methylpentanoate = (S)-3-methyl-2-oxopentanoate + H2O [RHEA:27694]
Step 4 of 4: branched-chain-amino-acid transaminase (EC 2.6.1.42). Genes: ilvE (SAMN05421828_108155, A0A8G2CKE3)
  L-leucine + 2-oxoglutarate = 4-methyl-2-oxopentanoate + L-glutamate [RHEA:18321]
  L-valine + 2-oxoglutarate = 3-methyl-2-oxobutanoate + L-glutamate [RHEA:24813]
  L-isoleucine + 2-oxoglutarate = (S)-3-methyl-2-oxopentanoate + L-glutamate [RHEA:24801]
